Organism: Glycine soja
Source: PlantRegMap (part 1 of 8)
Method: promoter scan with the factor's binding motif, no further support

Genes with the motif in their promoter (14228):
glysoja_048435, glysoja_035576, glysoja_029005, glysoja_027277, glysoja_005898, glysoja_028029, glysoja_031639, glysoja_008712, glysoja_022890, glysoja_022696, glysoja_030583, glysoja_026895, glysoja_012316, glysoja_040174, glysoja_047185, glysoja_009956, glysoja_047514, glysoja_018305, glysoja_026222, glysoja_033344, glysoja_048775, glysoja_023547, glysoja_004632, glysoja_005601, glysoja_007164,
glysoja_015427, glysoja_037238, glysoja_046507, glysoja_009709, glysoja_012695, glysoja_016023, glysoja_013046, glysoja_005963, glysoja_033662, glysoja_033964, glysoja_034941, glysoja_000234, glysoja_034869, glysoja_034229, glysoja_002739, glysoja_018771, glysoja_034991, glysoja_012339, glysoja_048754, glysoja_004249, glysoja_014957, glysoja_004920, glysoja_001347, glysoja_022017, glysoja_000062,
glysoja_049774, glysoja_006566, glysoja_020698, glysoja_034383, glysoja_031255, glysoja_001549, glysoja_034361, glysoja_008102, glysoja_020855, glysoja_035618, glysoja_045719, glysoja_042786, glysoja_020090, glysoja_029851, glysoja_026063, glysoja_029077, glysoja_001569, glysoja_032930, glysoja_049498, glysoja_030894, glysoja_013047, glysoja_007799, glysoja_034552, glysoja_025301, glysoja_034874,
glysoja_008907, glysoja_013699, glysoja_023651, glysoja_028015, glysoja_045524, glysoja_003222, glysoja_035456, glysoja_009112, glysoja_010168, glysoja_039674, glysoja_048496, glysoja_025160, glysoja_033539, glysoja_043772, glysoja_041298, glysoja_049940, glysoja_043382, glysoja_050373, glysoja_011662, glysoja_028686, glysoja_004348, glysoja_013412, glysoja_015699, glysoja_010941, glysoja_019151,
glysoja_020791, glysoja_017253, glysoja_022510, glysoja_035026, glysoja_004693, glysoja_030928, glysoja_049419, glysoja_014140, glysoja_007267, glysoja_027799, glysoja_018924, glysoja_025392, glysoja_008638, glysoja_025028, glysoja_033012, glysoja_022619, glysoja_025161, glysoja_012697, glysoja_029184, glysoja_000521, glysoja_002787, glysoja_031287, glysoja_020086, glysoja_034331, glysoja_032698,
glysoja_028545, glysoja_028875, glysoja_002394, glysoja_010898, glysoja_047119, glysoja_025340, glysoja_018034, glysoja_034587, glysoja_026965, glysoja_005945, glysoja_048843, glysoja_041387, glysoja_031467, glysoja_026479, glysoja_041608, glysoja_015146, glysoja_022898, glysoja_041712, glysoja_036839, glysoja_023120, glysoja_004376, glysoja_038938, glysoja_042806, glysoja_037194, glysoja_035332,
glysoja_005042, glysoja_031797, glysoja_040488, glysoja_003387, glysoja_021591, glysoja_022524, glysoja_002126, glysoja_046528, glysoja_006909, glysoja_031489, glysoja_010206, glysoja_003858, glysoja_008330, glysoja_002939, glysoja_031695, glysoja_031004, glysoja_022932, glysoja_010933, glysoja_010423, glysoja_006378, glysoja_032038, glysoja_027874, glysoja_039999, glysoja_020889, glysoja_006352,
glysoja_019051, glysoja_002068, glysoja_008551, glysoja_041674, glysoja_030224, glysoja_048881, glysoja_034913, glysoja_031183, glysoja_028432, glysoja_010486, glysoja_044876, glysoja_021841, glysoja_016932, glysoja_048955, glysoja_031728, glysoja_032378, glysoja_036685, glysoja_039436, glysoja_050010, glysoja_002519, glysoja_024100, glysoja_016850, glysoja_020145, glysoja_019764, glysoja_008421,
glysoja_019029, glysoja_040807, glysoja_025448, glysoja_047363, glysoja_037254, glysoja_039220, glysoja_017460, glysoja_014127, glysoja_003997, glysoja_019700, glysoja_042366, glysoja_003869, glysoja_030747, glysoja_002932, glysoja_006814, glysoja_032263, glysoja_035982, glysoja_005857, glysoja_016046, glysoja_012617, glysoja_024008, glysoja_036588, glysoja_023245, glysoja_018261, glysoja_027410,
glysoja_002507, glysoja_038413, glysoja_009416, glysoja_027175, glysoja_024873, glysoja_005657, glysoja_001081, glysoja_035794, glysoja_019973, glysoja_044254, glysoja_000128, glysoja_012422, glysoja_016127, glysoja_045512, glysoja_026655, glysoja_017347, glysoja_034733, glysoja_008748, glysoja_005635, glysoja_029925, glysoja_007282, glysoja_008019, glysoja_049576, glysoja_003382, glysoja_046068,
glysoja_011668, glysoja_041995, glysoja_014365, glysoja_005652, glysoja_020299, glysoja_012404, glysoja_002244, glysoja_000854, glysoja_012108, glysoja_013953, glysoja_042472, glysoja_050124, glysoja_034363, glysoja_022266, glysoja_019802, glysoja_029533, glysoja_002028, glysoja_019931, glysoja_040221, glysoja_003592, glysoja_028520, glysoja_037087, glysoja_007244, glysoja_017310, glysoja_037627,
glysoja_040123, glysoja_032319, glysoja_025552, glysoja_024154, glysoja_035920, glysoja_013593, glysoja_028229, glysoja_004684, glysoja_033397, glysoja_033515, glysoja_005077, glysoja_022643, glysoja_039927, glysoja_005665, glysoja_004527, glysoja_016471, glysoja_004362, glysoja_015657, glysoja_011108, glysoja_035101, glysoja_016948, glysoja_010327, glysoja_046451, glysoja_043402, glysoja_023741,
glysoja_025599, glysoja_040173, glysoja_047643, glysoja_038758, glysoja_019938, glysoja_000767, glysoja_000200, glysoja_014764, glysoja_047412, glysoja_047747, glysoja_029079, glysoja_038837, glysoja_026271, glysoja_014567, glysoja_038880, glysoja_029289, glysoja_031259, glysoja_045156, glysoja_023212, glysoja_011946, glysoja_033721, glysoja_019623, glysoja_042450, glysoja_036234, glysoja_048021,
glysoja_031654, glysoja_007783, glysoja_044511, glysoja_028117, glysoja_038117, glysoja_033911, glysoja_018009, glysoja_022702, glysoja_008182, glysoja_016490, glysoja_027369, glysoja_029139, glysoja_027325, glysoja_030292, glysoja_000116, glysoja_003033, glysoja_026184, glysoja_035137, glysoja_007046, glysoja_017031, glysoja_042008, glysoja_002295, glysoja_012657, glysoja_043529, glysoja_034771,
glysoja_002884, glysoja_006698, glysoja_023171, glysoja_024036, glysoja_021368, glysoja_009580, glysoja_022760, glysoja_008068, glysoja_013671, glysoja_040999, glysoja_000806, glysoja_048396, glysoja_043387, glysoja_021424, glysoja_012247, glysoja_030836, glysoja_016863, glysoja_045020, glysoja_036339, glysoja_015251, glysoja_017014, glysoja_047529, glysoja_002759, glysoja_021092, glysoja_020949,
glysoja_045685, glysoja_035580, glysoja_007889, glysoja_010648, glysoja_048264, glysoja_034061, glysoja_005048, glysoja_027792, glysoja_002047, glysoja_006894, glysoja_027857, glysoja_021576, glysoja_047046, glysoja_003836, glysoja_029131, glysoja_035743, glysoja_011566, glysoja_012771, glysoja_004854, glysoja_031744, glysoja_041501, glysoja_032381, glysoja_003164, glysoja_042502, glysoja_028939,
glysoja_045507, glysoja_029090, glysoja_005192, glysoja_026643, glysoja_013757, glysoja_041329, glysoja_021703, glysoja_010070, glysoja_042683, glysoja_012288, glysoja_036511, glysoja_005913, glysoja_009284, glysoja_015377, glysoja_012998, glysoja_030352, glysoja_035552, glysoja_035500, glysoja_006756, glysoja_018299, glysoja_041350, glysoja_022916, glysoja_009344, glysoja_022330, glysoja_036660,
glysoja_016726, glysoja_013829, glysoja_000366, glysoja_018171, glysoja_033723, glysoja_036077, glysoja_004010, glysoja_003794, glysoja_004569, glysoja_016245, glysoja_004758, glysoja_031439, glysoja_045333, glysoja_049811, glysoja_017781, glysoja_045632, glysoja_015541, glysoja_003969, glysoja_037059, glysoja_037379, glysoja_035143, glysoja_037474, glysoja_007095, glysoja_035323, glysoja_013916,
glysoja_044437, glysoja_017599, glysoja_020455, glysoja_007753, glysoja_038530, glysoja_034275, glysoja_001392, glysoja_014169, glysoja_019614, glysoja_020742, glysoja_045913, glysoja_015055, glysoja_003734, glysoja_008236, glysoja_023311, glysoja_005860, glysoja_016569, glysoja_021557, glysoja_038125, glysoja_025433, glysoja_043892, glysoja_043065, glysoja_023760, glysoja_015601, glysoja_012221,
glysoja_047841, glysoja_006813, glysoja_014566, glysoja_029165, glysoja_007163, glysoja_046193, glysoja_021488, glysoja_019887, glysoja_048956, glysoja_021068, glysoja_043725, glysoja_046156, glysoja_022483, glysoja_016072, glysoja_032825, glysoja_032257, glysoja_022591, glysoja_002928, glysoja_033291, glysoja_037921, glysoja_021278, glysoja_007634, glysoja_033521, glysoja_047153, glysoja_036964,
glysoja_041796, glysoja_045673, glysoja_009805, glysoja_010017, glysoja_001598, glysoja_049959, glysoja_042328, glysoja_013236, glysoja_020776, glysoja_001679, glysoja_037880, glysoja_037287, glysoja_047298, glysoja_003952, glysoja_040349, glysoja_015087, glysoja_007271, glysoja_015084, glysoja_030892, glysoja_004947, glysoja_017602, glysoja_032925, glysoja_001435, glysoja_019265, glysoja_000161,
glysoja_022674, glysoja_011562, glysoja_022238, glysoja_049776, glysoja_038714, glysoja_000339, glysoja_017763, glysoja_037924, glysoja_043414, glysoja_014568, glysoja_013921, glysoja_047407, glysoja_002479, glysoja_024285, glysoja_012607, glysoja_026788, glysoja_021711, glysoja_023456, glysoja_008760, glysoja_046153, glysoja_006219, glysoja_013873, glysoja_020010, glysoja_046888, glysoja_017256,
glysoja_009282, glysoja_000918, glysoja_020307, glysoja_004677, glysoja_015082, glysoja_002419, glysoja_014820, glysoja_025958, glysoja_030508, glysoja_048935, glysoja_009937, glysoja_019717, glysoja_032416, glysoja_036888, glysoja_026782, glysoja_018889, glysoja_019629, glysoja_004404, glysoja_048981, glysoja_020556, glysoja_001063, glysoja_020707, glysoja_018959, glysoja_032801, glysoja_011822,
glysoja_015107, glysoja_050144, glysoja_037333, glysoja_003162, glysoja_030266, glysoja_033688, glysoja_026492, glysoja_013164, glysoja_000776, glysoja_005062, glysoja_022886, glysoja_041314, glysoja_035397, glysoja_023206, glysoja_001389, glysoja_012066, glysoja_014988, glysoja_036146, glysoja_040075, glysoja_002611, glysoja_018737, glysoja_040176, glysoja_009820, glysoja_033658, glysoja_009359,
glysoja_027681, glysoja_041245, glysoja_026644, glysoja_037791, glysoja_008286, glysoja_014270, glysoja_019688, glysoja_035860, glysoja_048462, glysoja_007101, glysoja_036140, glysoja_047385, glysoja_013301, glysoja_000344, glysoja_040316, glysoja_038939, glysoja_021774, glysoja_037777, glysoja_000771, glysoja_034960, glysoja_033957, glysoja_020348, glysoja_001422, glysoja_043662, glysoja_036060,
glysoja_001385, glysoja_019447, glysoja_016174, glysoja_047962, glysoja_007716, glysoja_007708, glysoja_028987, glysoja_044024, glysoja_044894, glysoja_014121, glysoja_043106, glysoja_015531, glysoja_036277, glysoja_034763, glysoja_020502, glysoja_007688, glysoja_047371, glysoja_003987, glysoja_014508, glysoja_038208, glysoja_013394, glysoja_025329, glysoja_030361, glysoja_033946, glysoja_003440,
glysoja_037589, glysoja_003052, glysoja_033690, glysoja_048125, glysoja_037454, glysoja_025589, glysoja_021541, glysoja_004396, glysoja_033909, glysoja_048705, glysoja_005287, glysoja_006604, glysoja_029595, glysoja_006933, glysoja_023683, glysoja_011061, glysoja_027198, glysoja_020941, glysoja_001313, glysoja_044151, glysoja_037097, glysoja_002771, glysoja_015960, glysoja_026452, glysoja_034451,
glysoja_020786, glysoja_038857, glysoja_039159, glysoja_036044, glysoja_018865, glysoja_006792, glysoja_004326, glysoja_026544, glysoja_046806, glysoja_001676, glysoja_044661, glysoja_005522, glysoja_004668, glysoja_048521, glysoja_029630, glysoja_010028, glysoja_023664, glysoja_013560, glysoja_012051, glysoja_001876, glysoja_032199, glysoja_047490, glysoja_043101, glysoja_042160, glysoja_010800,
glysoja_016119, glysoja_002211, glysoja_010122, glysoja_001360, glysoja_025239, glysoja_047175, glysoja_006603, glysoja_017157, glysoja_011086, glysoja_033323, glysoja_019527, glysoja_033567, glysoja_014562, glysoja_000518, glysoja_018243, glysoja_011454, glysoja_007808, glysoja_009214, glysoja_000898, glysoja_032741, glysoja_024409, glysoja_024144, glysoja_009365, glysoja_016946, glysoja_046261,
glysoja_015915, glysoja_023537, glysoja_029354, glysoja_020895, glysoja_011488, glysoja_022116, glysoja_008284, glysoja_035342, glysoja_045887, glysoja_012592, glysoja_032012, glysoja_006475, glysoja_001101, glysoja_001501, glysoja_022156, glysoja_018968, glysoja_010226, glysoja_018204, glysoja_005735, glysoja_007383, glysoja_015882, glysoja_010272, glysoja_030907, glysoja_014819, glysoja_024259,
glysoja_030934, glysoja_000415, glysoja_008920, glysoja_029315, glysoja_017393, glysoja_048325, glysoja_010172, glysoja_012933, glysoja_004580, glysoja_012013, glysoja_039997, glysoja_037903, glysoja_029319, glysoja_030925, glysoja_045786, glysoja_029547, glysoja_008458, glysoja_000969, glysoja_022636, glysoja_015661, glysoja_010118, glysoja_046486, glysoja_020471, glysoja_021189, glysoja_004356,
glysoja_040168, glysoja_019120, glysoja_033635, glysoja_030847, glysoja_016044, glysoja_047995, glysoja_014848, glysoja_005529, glysoja_002092, glysoja_029187, glysoja_036214, glysoja_025308, glysoja_023533, glysoja_041148, glysoja_022570, glysoja_010709, glysoja_046474, glysoja_019316, glysoja_019039, glysoja_022235, glysoja_006202, glysoja_001931, glysoja_041194, glysoja_043246, glysoja_028930,
glysoja_010820, glysoja_015174, glysoja_050271, glysoja_047985, glysoja_036240, glysoja_032569, glysoja_023192, glysoja_015668, glysoja_045054, glysoja_002847, glysoja_027315, glysoja_036976, glysoja_050355, glysoja_035772, glysoja_012437, glysoja_017482, glysoja_004024, glysoja_009481, glysoja_021285, glysoja_022646, glysoja_044674, glysoja_018819, glysoja_032780, glysoja_041104, glysoja_022880,
glysoja_000129, glysoja_040037, glysoja_011238, glysoja_013230, glysoja_045032, glysoja_011471, glysoja_028977, glysoja_049525, glysoja_035242, glysoja_035416, glysoja_035869, glysoja_030321, glysoja_033163, glysoja_026298, glysoja_048999, glysoja_045227, glysoja_030885, glysoja_024332, glysoja_028892, glysoja_020038, glysoja_037459, glysoja_021071, glysoja_035602, glysoja_004260, glysoja_036237,
glysoja_047236, glysoja_039166, glysoja_023199, glysoja_005944, glysoja_038276, glysoja_038453, glysoja_004665, glysoja_025896, glysoja_048100, glysoja_002276, glysoja_040800, glysoja_014949, glysoja_005254, glysoja_018786, glysoja_014185, glysoja_028344, glysoja_000638, glysoja_004726, glysoja_033169, glysoja_008362, glysoja_002430, glysoja_049972, glysoja_042213, glysoja_030303, glysoja_015757,
glysoja_047091, glysoja_011196, glysoja_033609, glysoja_018346, glysoja_041942, glysoja_033979, glysoja_014048, glysoja_001261, glysoja_034872, glysoja_028283, glysoja_036657, glysoja_006180, glysoja_032767, glysoja_016112, glysoja_000603, glysoja_037639, glysoja_005675, glysoja_004903, glysoja_007645, glysoja_014080, glysoja_007573, glysoja_028414, glysoja_012684, glysoja_043816, glysoja_005304,
glysoja_003910, glysoja_002402, glysoja_050383, glysoja_036709, glysoja_013556, glysoja_032430, glysoja_005740, glysoja_028100, glysoja_034909, glysoja_041775, glysoja_046217, glysoja_028739, glysoja_043534, glysoja_029932, glysoja_018107, glysoja_043038, glysoja_002589, glysoja_035368, glysoja_049534, glysoja_029795, glysoja_041632, glysoja_021454, glysoja_015582, glysoja_012868, glysoja_033792,
glysoja_001730, glysoja_027243, glysoja_031216, glysoja_005184, glysoja_005307, glysoja_004479, glysoja_046468, glysoja_026723, glysoja_020992, glysoja_003365, glysoja_010826, glysoja_048953, glysoja_032839, glysoja_025809, glysoja_038495, glysoja_019291, glysoja_040703, glysoja_010106, glysoja_034565, glysoja_013729, glysoja_040026, glysoja_013077, glysoja_007907, glysoja_005611, glysoja_026637,
glysoja_044308, glysoja_016731, glysoja_038609, glysoja_024437, glysoja_033577, glysoja_006204, glysoja_007867, glysoja_000583, glysoja_006300, glysoja_030256, glysoja_034316, glysoja_018242, glysoja_020874, glysoja_033599, glysoja_013167, glysoja_012606, glysoja_016210, glysoja_019612, glysoja_035148, glysoja_028045, glysoja_006871, glysoja_039022, glysoja_001005, glysoja_045944, glysoja_009493,
glysoja_041593, glysoja_023291, glysoja_013971, glysoja_008918, glysoja_008738, glysoja_046857, glysoja_042919, glysoja_005241, glysoja_006211, glysoja_020058, glysoja_005495, glysoja_015306, glysoja_037384, glysoja_005250, glysoja_045734, glysoja_019635, glysoja_000099, glysoja_027089, glysoja_016501, glysoja_007192, glysoja_041901, glysoja_037119, glysoja_018378, glysoja_028384, glysoja_026916,
glysoja_042291, glysoja_045813, glysoja_046281, glysoja_048605, glysoja_018239, glysoja_000151, glysoja_023893, glysoja_015334, glysoja_016781, glysoja_039605, glysoja_009206, glysoja_006385, glysoja_006721, glysoja_040981, glysoja_007406, glysoja_036150, glysoja_049558, glysoja_018937, glysoja_014889, glysoja_028876, glysoja_025134, glysoja_036275, glysoja_016938, glysoja_007420, glysoja_010582,
glysoja_045042, glysoja_028631, glysoja_028410, glysoja_028568, glysoja_044809, glysoja_046381, glysoja_006682, glysoja_026341, glysoja_040190, glysoja_044079, glysoja_030414, glysoja_036912, glysoja_047274, glysoja_026057, glysoja_017965, glysoja_037540, glysoja_015211, glysoja_024746, glysoja_035366, glysoja_022393, glysoja_037417, glysoja_017511, glysoja_045870, glysoja_030290, glysoja_011355,
glysoja_031813, glysoja_036833, glysoja_027864, glysoja_021236, glysoja_006788, glysoja_042864, glysoja_009383, glysoja_001579, glysoja_038476, glysoja_007328, glysoja_017353, glysoja_009410, glysoja_025268, glysoja_038575, glysoja_013025, glysoja_003996, glysoja_047571, glysoja_029492, glysoja_002829, glysoja_000212, glysoja_005684, glysoja_014530, glysoja_038606, glysoja_026356, glysoja_016346,
glysoja_044521, glysoja_025454, glysoja_035428, glysoja_018330, glysoja_022502, glysoja_047317, glysoja_033145, glysoja_019583, glysoja_000081, glysoja_007934, glysoja_004532, glysoja_026625, glysoja_003410, glysoja_035471, glysoja_042830, glysoja_029801, glysoja_018802, glysoja_014484, glysoja_045658, glysoja_029964, glysoja_034009, glysoja_048991, glysoja_013519, glysoja_011298, glysoja_013075,
glysoja_048468, glysoja_000299, glysoja_008343, glysoja_013310, glysoja_041232, glysoja_026203, glysoja_038016, glysoja_041029, glysoja_022632, glysoja_015374, glysoja_021333, glysoja_041095, glysoja_002074, glysoja_015358, glysoja_015948, glysoja_041463, glysoja_023525, glysoja_044070, glysoja_019641, glysoja_000261, glysoja_024211, glysoja_042335, glysoja_019397, glysoja_039998, glysoja_014505,
glysoja_033600, glysoja_023971, glysoja_043911, glysoja_027250, glysoja_020980, glysoja_010293, glysoja_033146, glysoja_010585, glysoja_021340, glysoja_013631, glysoja_004721, glysoja_010931, glysoja_010057, glysoja_044004, glysoja_040228, glysoja_025131, glysoja_047802, glysoja_005259, glysoja_011405, glysoja_040688, glysoja_023334, glysoja_031632, glysoja_013080, glysoja_034298, glysoja_027018,
glysoja_027628, glysoja_045875, glysoja_020773, glysoja_031264, glysoja_011155, glysoja_002996, glysoja_000700, glysoja_045593, glysoja_002408, glysoja_006181, glysoja_000788, glysoja_014801, glysoja_037132, glysoja_010181, glysoja_029443, glysoja_006667, glysoja_038393, glysoja_004069, glysoja_008541, glysoja_006284, glysoja_031082, glysoja_004363, glysoja_043225, glysoja_014353, glysoja_048587,
glysoja_043171, glysoja_034996, glysoja_047764, glysoja_010679, glysoja_001923, glysoja_013741, glysoja_040008, glysoja_014326, glysoja_037594, glysoja_026478, glysoja_036256, glysoja_016443, glysoja_012294, glysoja_012852, glysoja_045025, glysoja_019440, glysoja_010810, glysoja_043601, glysoja_010042, glysoja_010918, glysoja_005847, glysoja_016215, glysoja_014869, glysoja_031734, glysoja_036033,
glysoja_022220, glysoja_034455, glysoja_015906, glysoja_044833, glysoja_033626, glysoja_037954, glysoja_006829, glysoja_029097, glysoja_042189, glysoja_017611, glysoja_015416, glysoja_009671, glysoja_017782, glysoja_006032, glysoja_026529, glysoja_021970, glysoja_000657, glysoja_021883, glysoja_040366, glysoja_025730, glysoja_037436, glysoja_001078, glysoja_036871, glysoja_045090, glysoja_029750,
glysoja_042920, glysoja_016388, glysoja_009443, glysoja_014789, glysoja_008987, glysoja_023899, glysoja_016659, glysoja_034019, glysoja_034569, glysoja_007331, glysoja_014301, glysoja_044432, glysoja_027375, glysoja_008440, glysoja_004032, glysoja_036191, glysoja_048484, glysoja_000901, glysoja_033422, glysoja_033663, glysoja_019900, glysoja_003785, glysoja_037402, glysoja_000319, glysoja_010493,
glysoja_011794, glysoja_046272, glysoja_041721, glysoja_049173, glysoja_034113, glysoja_002403, glysoja_026010, glysoja_040843, glysoja_036594, glysoja_022057, glysoja_040409, glysoja_000572, glysoja_002629, glysoja_048319, glysoja_003411, glysoja_002227, glysoja_005668, glysoja_032333, glysoja_020049, glysoja_000001, glysoja_003277, glysoja_002754, glysoja_006872, glysoja_000311, glysoja_044226,
glysoja_039343, glysoja_006060, glysoja_005237, glysoja_008878, glysoja_042897, glysoja_017457, glysoja_009746, glysoja_013842, glysoja_047496, glysoja_048469, glysoja_000448, glysoja_031277, glysoja_035245, glysoja_041233, glysoja_037929, glysoja_049762, glysoja_017160, glysoja_002624, glysoja_028751, glysoja_030593, glysoja_030777, glysoja_023642, glysoja_023381, glysoja_015743, glysoja_040370,
glysoja_033633, glysoja_029687, glysoja_006996, glysoja_001987, glysoja_028324, glysoja_035141, glysoja_033020, glysoja_005370, glysoja_008215, glysoja_009438, glysoja_034216, glysoja_001966, glysoja_008457, glysoja_029976, glysoja_013181, glysoja_045822, glysoja_034666, glysoja_024598, glysoja_016102, glysoja_045772, glysoja_041171, glysoja_043847, glysoja_038081, glysoja_020374, glysoja_011326,
glysoja_043355, glysoja_005354, glysoja_007523, glysoja_039400, glysoja_036321, glysoja_031311, glysoja_024826, glysoja_024890, glysoja_008737, glysoja_018447, glysoja_017879, glysoja_040149, glysoja_040107, glysoja_019491, glysoja_034312, glysoja_032244, glysoja_002532, glysoja_030736, glysoja_021047, glysoja_004101, glysoja_025507, glysoja_022008, glysoja_017416, glysoja_002834, glysoja_009178,
glysoja_029018, glysoja_024111, glysoja_044509, glysoja_038711, glysoja_017161, glysoja_021000, glysoja_041386, glysoja_044537, glysoja_013489, glysoja_045526, glysoja_004806, glysoja_020231, glysoja_005091, glysoja_003192, glysoja_031794, glysoja_045974, glysoja_005701, glysoja_047817, glysoja_023301, glysoja_011226, glysoja_017859, glysoja_033977, glysoja_003438, glysoja_018125, glysoja_035731,
glysoja_047993, glysoja_034828, glysoja_033115, glysoja_045906, glysoja_033472, glysoja_036810, glysoja_025026, glysoja_036467, glysoja_041815, glysoja_048988, glysoja_011833, glysoja_017991, glysoja_014437, glysoja_043196, glysoja_018647, glysoja_006879, glysoja_023972, glysoja_039934, glysoja_049295, glysoja_017265, glysoja_033984, glysoja_038095, glysoja_028862, glysoja_018230, glysoja_033273,
glysoja_006376, glysoja_027275, glysoja_008664, glysoja_005118, glysoja_002764, glysoja_006661, glysoja_028016, glysoja_029752, glysoja_014292, glysoja_032783, glysoja_007609, glysoja_000271, glysoja_026325, glysoja_015449, glysoja_033942, glysoja_025528, glysoja_002605, glysoja_028591, glysoja_026509, glysoja_049836, glysoja_029355, glysoja_047979, glysoja_042266, glysoja_035563, glysoja_022285,
glysoja_015454, glysoja_016517, glysoja_007739, glysoja_003229, glysoja_006668, glysoja_041672, glysoja_004633, glysoja_003248, glysoja_016057, glysoja_045047, glysoja_007029, glysoja_038662, glysoja_015495, glysoja_006267, glysoja_001562, glysoja_021465, glysoja_021207, glysoja_023684, glysoja_005637, glysoja_021171, glysoja_046898, glysoja_016295, glysoja_004746, glysoja_006624, glysoja_032584,
glysoja_041704, glysoja_013463, glysoja_021059, glysoja_021951, glysoja_041214, glysoja_009596, glysoja_021810, glysoja_049954, glysoja_036224, glysoja_046639, glysoja_031877, glysoja_035486, glysoja_040234, glysoja_005357, glysoja_039873, glysoja_015286, glysoja_033791, glysoja_026264, glysoja_034515, glysoja_006484, glysoja_006793, glysoja_041506, glysoja_009096, glysoja_037203, glysoja_004807,
glysoja_002471, glysoja_039105, glysoja_022297, glysoja_039324, glysoja_022027, glysoja_025168, glysoja_043313, glysoja_010064, glysoja_008289, glysoja_020423, glysoja_005087, glysoja_034350, glysoja_043863, glysoja_025779, glysoja_048716, glysoja_014028, glysoja_007562, glysoja_033896, glysoja_016570, glysoja_025025, glysoja_036406, glysoja_042684, glysoja_013440, glysoja_043902, glysoja_023662,
glysoja_031663, glysoja_018195, glysoja_033373, glysoja_017133, glysoja_029916, glysoja_012947, glysoja_016651, glysoja_037784, glysoja_034017, glysoja_011598, glysoja_033754, glysoja_021697, glysoja_034863, glysoja_008839, glysoja_016247, glysoja_001643, glysoja_008260, glysoja_013069, glysoja_000715, glysoja_037862, glysoja_044095, glysoja_006074, glysoja_030419, glysoja_021364, glysoja_001500,
glysoja_018231, glysoja_009273, glysoja_001092, glysoja_037707, glysoja_019696, glysoja_004516, glysoja_021025, glysoja_041678, glysoja_034933, glysoja_011381, glysoja_030093, glysoja_036969, glysoja_030782, glysoja_024084, glysoja_000360, glysoja_037376, glysoja_016873, glysoja_021842, glysoja_043728, glysoja_031091, glysoja_035953, glysoja_043160, glysoja_012753, glysoja_028517, glysoja_000027,
glysoja_009462, glysoja_031316, glysoja_048916, glysoja_026631, glysoja_042928, glysoja_011729, glysoja_020133, glysoja_034839, glysoja_035485, glysoja_048326, glysoja_025297, glysoja_036141, glysoja_026939, glysoja_047751, glysoja_045093, glysoja_011818, glysoja_042220, glysoja_011863, glysoja_014400, glysoja_008024, glysoja_027810, glysoja_021691, glysoja_046358, glysoja_003533, glysoja_019576,
glysoja_027711, glysoja_030796, glysoja_019119, glysoja_009498, glysoja_002880, glysoja_019778, glysoja_024821, glysoja_003888, glysoja_042564, glysoja_043044, glysoja_011165, glysoja_005086, glysoja_048582, glysoja_026278, glysoja_035156, glysoja_038527, glysoja_032097, glysoja_035756, glysoja_021555, glysoja_003101, glysoja_032818, glysoja_022169, glysoja_008795, glysoja_002062, glysoja_044693,
glysoja_004849, glysoja_033478, glysoja_044425, glysoja_049969, glysoja_045978, glysoja_024126, glysoja_016455, glysoja_007923, glysoja_032706, glysoja_038958, glysoja_039069, glysoja_035109, glysoja_014547, glysoja_009173, glysoja_034578, glysoja_024857, glysoja_016005, glysoja_033513, glysoja_046434, glysoja_020954, glysoja_027040, glysoja_016495, glysoja_014737, glysoja_019367, glysoja_044617,
glysoja_030521, glysoja_010268, glysoja_021803, glysoja_017833, glysoja_013938, glysoja_017864, glysoja_000584, glysoja_044703, glysoja_006107, glysoja_013192, glysoja_029569, glysoja_014308, glysoja_039763, glysoja_041711, glysoja_015557, glysoja_032545, glysoja_003784, glysoja_039511, glysoja_017776, glysoja_025868, glysoja_031599, glysoja_004529, glysoja_012282, glysoja_033219, glysoja_045315,
glysoja_011793, glysoja_005399, glysoja_013127, glysoja_042997, glysoja_002279, glysoja_002208, glysoja_011712, glysoja_040398, glysoja_023834, glysoja_035775, glysoja_007028, glysoja_020213, glysoja_039684, glysoja_015170, glysoja_031410, glysoja_028533, glysoja_025743, glysoja_028476, glysoja_015828, glysoja_037046, glysoja_020508, glysoja_026155, glysoja_045384, glysoja_039608, glysoja_036215,
glysoja_046108, glysoja_040485, glysoja_013636, glysoja_025139, glysoja_033095, glysoja_011218, glysoja_011556, glysoja_014432, glysoja_028936, glysoja_000190, glysoja_046316, glysoja_030622, glysoja_036798, glysoja_020914, glysoja_019365, glysoja_007863, glysoja_031018, glysoja_022134, glysoja_046581, glysoja_018552, glysoja_026716, glysoja_011615, glysoja_027232, glysoja_047776, glysoja_023680,
glysoja_011563, glysoja_034841, glysoja_037495, glysoja_007517, glysoja_030150, glysoja_032712, glysoja_028579, glysoja_002767, glysoja_016204, glysoja_020433, glysoja_034563, glysoja_042025, glysoja_029208, glysoja_003154, glysoja_004170, glysoja_023831, glysoja_036005, glysoja_022546, glysoja_026640, glysoja_013350, glysoja_022522, glysoja_001740, glysoja_020162, glysoja_024618, glysoja_027638,
glysoja_030969, glysoja_025942, glysoja_043491, glysoja_023241, glysoja_041607, glysoja_031254, glysoja_006662, glysoja_025074, glysoja_030077, glysoja_049041, glysoja_010138, glysoja_028167, glysoja_038900, glysoja_014291, glysoja_004738, glysoja_012492, glysoja_009829, glysoja_017145, glysoja_043976, glysoja_029936, glysoja_025643, glysoja_016641, glysoja_045407, glysoja_019704, glysoja_013157,
glysoja_012212, glysoja_035070, glysoja_010010, glysoja_017967, glysoja_031296, glysoja_033089, glysoja_025555, glysoja_025314, glysoja_043334, glysoja_032816, glysoja_038794, glysoja_046505, glysoja_021471, glysoja_026246, glysoja_020869, glysoja_005875, glysoja_027587, glysoja_028812, glysoja_030652, glysoja_029482, glysoja_041723, glysoja_023931, glysoja_006544, glysoja_001074, glysoja_034544,
glysoja_006931, glysoja_035191, glysoja_035280, glysoja_047329, glysoja_002842, glysoja_033568, glysoja_041412, glysoja_004986, glysoja_036960, glysoja_036063, glysoja_037506, glysoja_046755, glysoja_018422, glysoja_001452, glysoja_008351, glysoja_001622, glysoja_001064, glysoja_002401, glysoja_038284, glysoja_029858, glysoja_044388, glysoja_044816, glysoja_038488, glysoja_017384, glysoja_025425

Regulon: glysoja_042100 targets
